DTTP biosynthesis in Gadus morhua

Class: Pyrimidine metabolism. Proteins placed by automatic annotation (unreviewed entries).

Other members. Genes: TYMS (A0A8C4Z3V4)
